Pathway: Cysteine and methionine metabolism - Brachybacterium avium
KEGG pathway brv00270
Organism: Brachybacterium avium (Prokaryotes > Bacteria > Actinomycetota > Brachybacterium)
The steps and any description are KEGG's general ones. This genome's genes are matched to them by orthology.
Only part of this genome's gene assignments is listed here.
Class: Metabolism > Amino acid metabolism

Cysteine and methionine are sulfur-containing amino acids. Cysteine is synthesized from serine through different pathways in different organism groups. In bacteria and plants, cysteine is converted from serine (via acetylserine) by transfer of hydrogen sulfide. In animals, methionine-derived homocysteine is used as sulfur source and its condensation product with serine (cystathionine) is converted to cysteine. Cysteine is metabolized to pyruvate in multiple routes. Methionine is an essential amino acid, which animals cannot synthesize. In bacteria and plants, methionine is synthesized from aspartate. S-Adenosylmethionine (SAM), synthesized from methionine and ATP, is a methyl group donor in many important transfer reactions including DNA methylation for regulation of gene expression. SAM may also be used to regenerate methionine in the methionine salvage pathway.

## Cysteine biosynthesis, serine => cysteine (module M00021, complete in this genome)
1. L-Serine <=> O-Acetyl-L-serine. L-Serine + Acetyl-CoA <=> O-Acetyl-L-serine + CoA (R00586, EC 2.3.1.30). Catalysed by serine O-acetyltransferase: cysE (CFK39_14120).
2. O-Acetyl-L-serine + Hydrogen sulfide => L-Cysteine. O-Acetyl-L-serine + Hydrogen sulfide <=> L-Cysteine + Acetate (R00897, EC 2.5.1.47). Catalysed by cysteine synthase: CFK39_07450, cysK (CFK39_14115).

## Further reactions
- 5'-Methylthioadenosine => 5-Methylthio-D-ribose. 5'-Methylthioadenosine + H2O <=> Adenine + 5-Methylthio-D-ribose (R01401, EC 3.2.2.9). Catalysed by adenosylhomocysteine nucleosidase: mtnN (CFK39_11320).
- 5'-Methylthioadenosine => S-Methyl-5-thio-D-ribose 1-phosphate. 5'-Methylthioadenosine + Orthophosphate <=> Adenine + S-Methyl-5-thio-D-ribose 1-phosphate (R01402, EC 2.4.2.28). Catalysed by purine-nucleoside/S-methyl-5'-thioadenosine phosphorylase / adenosine deaminase: CFK39_13410.
- 4-Phospho-L-aspartate => L-Aspartate 4-semialdehyde. L-Aspartate 4-semialdehyde + Orthophosphate + NADP+ <=> 4-Phospho-L-aspartate + NADPH + H+ (R02291, EC 1.2.1.11). Catalysed by aspartate-semialdehyde dehydrogenase: CFK39_06700.
- L-Aspartate 4-semialdehyde <=> L-Homoserine. L-Homoserine + NAD+ <=> L-Aspartate 4-semialdehyde + NADH + H+ (R01773, EC 1.1.1.3). Catalysed by homoserine dehydrogenase: CFK39_02070.
- L-Aspartate 4-semialdehyde <=> L-Homoserine. L-Homoserine + NADP+ <=> L-Aspartate 4-semialdehyde + NADPH + H+ (R01775, EC 1.1.1.3). Catalysed by homoserine dehydrogenase: CFK39_02070.
- L-Cystathionine => L-Homocysteine. L-Cystathionine + H2O <=> L-Homocysteine + Ammonia + Pyruvate (R01286, EC 4.4.1.13). Catalysed by cysteine-S-conjugate beta-lyase: CFK39_10910.
- S-Adenosyl-L-homocysteine => S-Ribosyl-L-homocysteine. S-Adenosyl-L-homocysteine + H2O <=> S-Ribosyl-L-homocysteine + Adenine (R00194, EC 3.2.2.9). Catalysed by adenosylhomocysteine nucleosidase: mtnN.
- L-Cysteine <=> Pyruvate. L-Cysteine + H2O <=> Hydrogen sulfide + Pyruvate + Ammonia (R00782, EC 4.4.1.13). Catalysed by cysteine-S-conjugate beta-lyase: CFK39_10910.
- Mercaptopyruvate => Pyruvate. Mercaptopyruvate + Thioredoxin <=> Hydrogen sulfide + Pyruvate + Thioredoxin disulfide (R03105, EC 2.8.1.2). Catalysed by thiosulfate/3-mercaptopyruvate sulfurtransferase: CFK39_09845, CFK39_11300.
- L-Cystine => Thiocysteine. L-Cystine + H2O <=> Pyruvate + Ammonia + Thiocysteine (R02408, EC 4.4.1.13). Catalysed by cysteine-S-conjugate beta-lyase: CFK39_10910.
- O-Phospho-L-serine => L-Cysteine. O-Phospho-L-serine + Hydrogen sulfide <=> L-Cysteine + Orthophosphate (R07274, EC 2.5.1.47). Catalysed by cysteine synthase: CFK39_07450, cysK.

## Modules complete in this genome
- Cysteine biosynthesis, serine => cysteine (M00021)
